Spermidine biosynthesis in Streptomyces apricus

Class: Amine and polyamine biosynthesis. Proteins placed by automatic annotation (unreviewed entries).

Sub-pathway: spermidine from putrescine
Step 1 of 1: spermidine synthase (EC 2.5.1.16). Genes: speE (FGF04_38270, A0A5A9ZHH3)
  S-adenosyl 3-(methylsulfanyl)propylamine + putrescine = S-methyl-5'-thioadenosine + spermidine + H(+) [RHEA:12721]
